Quorum sensing - Antarctobacter heliothermus
KEGG pathway aht02024
Organism: Antarctobacter heliothermus (Prokaryotes > Bacteria > Alphaproteobacteria > Antarctobacter)
Derived from the reference map by orthology, which does not show that the pathway is active here.
Class: Cellular Processes > Cellular community - prokaryotes

Quorum sensing (QS) is a regulatory system that allows bacteria to share information about cell density and adjust gene expression accordingly. All QS bacteria produce and release chemical signal molecules called autoinducers (AIs) that increase in concentration as a function of cell density. The most commonly studied AIs belong to one of the following three categories: acylated homoserine lactones, also referred to as AI-1, used by Gram-negative bacteria; peptide signals, used by Gram-positive bacteria; and AI-2, used by both Gram-negative and Gram-positive bacteria. QS can be divided into at least 4 steps: production of AIs by the bacterial cell; release of AIs, either actively or passively, into the surrounding environment; recognition of AIs by specific receptors; and leading to changes in gene regulation once they exceed a threshold concentration. The processes controlled by QS include virulence, competence, conjugation, antibiotic production, motility, sporulation, and biofilm formation.

Interactions and regulation (reference wiring, genes placed by orthology)
* Key: -> activation, -| inhibition, => induced expression, =| repressed expression, --- binding, -+- dissociation, ..> indirect effect, -/- lost interaction, ... state change.
* bjaI is linked to vjbR via N-Hexanoyl-L-homoserine lactone/N-Heptanoylhomoserine lactone/N-Octanoyl-L-homoserine lactone
* vjbR => bjaI

Genes
* hfq (ANTHELSMS3_02807): RNA-binding protein Hfq [K03666]
* trpE (ANTHELSMS3_03352): anthranilate synthase component 1 [K01657; EC 4.1.3.27]
* ANTHELSMS3_02767: GMP synthetase [K01658; EC 4.1.3.27]
* aroH (ANTHELSMS3_03386): phospho-2-dehydro-3-deoxyheptonate aldolase [K01626; EC 2.5.1.54]
* phzF (ANTHELSMS3_02186): trans-2,3-dihydro-3-hydroxyanthranilate isomerase [K06998; EC 5.3.3.17]
* ANTHELSMS3_02505: (4S)-4-hydroxy-5-phosphonooxypentane-2,3-dione isomerase [K11530; EC 5.3.1.32]
* bjaI (ANTHELSMS3_02147): isovaleryl-homoserine lactone synthase [K20249; EC 2.3.1.184]
* vjbR (ANTHELSMS3_02146): HTH-type quorum sensing-dependent transcriptional regulator VjbR [K25873]
* ANTHELSMS3_04605: bacterial extracellular solute-binding protein [K02055]
* ANTHELSMS3_04609: bacterial extracellular solute-binding protein [K02055]
* ANTHELSMS3_02082: bacterial extracellular solute-binding protein [K02055]
* ANTHELSMS3_03657: spermidine/putrescine ABC transporter substrate-binding protein [K02055]
* ANTHELSMS3_01724: bacterial extracellular solute-binding protein [K02055]
* ANTHELSMS3_04603: molybdate ABC transporter permease [K02053]
* ANTHELSMS3_04610: molybdate ABC transporter permease [K02053]
* modB (ANTHELSMS3_02085): molybdate ABC transporter permease [K02053]
* ANTHELSMS3_03654: spermidine/putrescine transport system permease protein PotB [K02053]
* ANTHELSMS3_01722: molybdate ABC transporter permease [K02053]
* ANTHELSMS3_04611: molybdate ABC transporter permease [K02054]
* ANTHELSMS3_04604: molybdate ABC transporter permease [K02054]
* ANTHELSMS3_02084: spermidine/putrescine transport system permease protein PotB [K02054]
* ANTHELSMS3_03655: spermidine/putrescine transport system permease protein PotB [K02054]
* ANTHELSMS3_01721: sulfate ABC transporter permease subunit CysW [K02054]
* ANTHELSMS3_02081: sugar ABC transporter ATPase [K02052]
* ANTHELSMS3_03656: glycerol-3-phosphate transporter ATP-binding subunit [K02052]
* ANTHELSMS3_01723: glycerol-3-phosphate transporter ATP-binding subunit [K02052]
* ANTHELSMS3_04612: glycerol-3-phosphate transporter ATP-binding subunit [K02052]
* ANTHELSMS3_01997: periplasmic binding protein [K01999]
* ANTHELSMS3_00741: ABC transporter substrate-binding protein [K01999]
* ANTHELSMS3_02317: leucine-, isoleucine-, valine-, threonine-, and alanine-binding protein [K01999]
* ANTHELSMS3_00006: ABC transporter substrate-binding protein [K01999]
* ANTHELSMS3_02569: leucine-, isoleucine-, valine-, threonine-, and alanine-binding protein [K01999]
* ANTHELSMS3_03382: branched-chain amino acid ABC transporter substrate-binding protein [K01999]
* ANTHELSMS3_05134: leucine-, isoleucine-, valine-, threonine-, and alanine-binding protein [K01999]
* ANTHELSMS3_02262: periplasmic binding protein [K01999]
* ANTHELSMS3_01793: ABC transporter substrate-binding protein [K01999]
* ANTHELSMS3_01993: high-affinity branched-chain amino acid transport system permease protein LivH [K01997]
* ANTHELSMS3_00742: high-affinity branched-chain amino acid transport system permease protein LivH [K01997]
* ANTHELSMS3_02318: high-affinity branched-chain amino acid transport system permease protein LivH [K01997]
* ANTHELSMS3_00007: high-affinity branched-chain amino acid transport system permease protein LivH [K01997]
* ANTHELSMS3_03377: high-affinity branched-chain amino acid transport system permease protein LivH [K01997]
* ANTHELSMS3_05133: high-affinity branched-chain amino acid transport system permease protein LivH [K01997]
* ANTHELSMS3_01795: high-affinity branched-chain amino acid transport system permease protein LivH [K01997]
* livH (ANTHELSMS3_02570): high-affinity branched-chain amino acid transport system permease protein LivH [K01997]
* ANTHELSMS3_02261: high-affinity branched-chain amino acid transport system permease protein LivH [K01997]
* ANTHELSMS3_00743: ABC transporter ATP-binding protein [K01995]
* ANTHELSMS3_00008: branched-chain amino acid ABC transporter permease [K01998]
* livM (ANTHELSMS3_02571): branched-chain amino acid ABC transporter permease [K01998]
* ANTHELSMS3_03376: high-affinity branched-chain amino acid ABC transporter permease LivM [K01998]
* ANTHELSMS3_05132: branched-chain amino acid ABC transporter permease [K01998]
* ANTHELSMS3_01794: branched-chain amino acid ABC transporter permease [K01998]
* ANTHELSMS3_01996: branched-chain amino acid ABC transporter permease [K01998]
* ANTHELSMS3_02319: high-affinity branched-chain amino acid transport system permease protein LivH [K01998]
* ANTHELSMS3_01992: ABC transporter ATP-binding protein [K01995]
* ANTHELSMS3_02259: ABC transporter ATP-binding protein [K01995]
* ANTHELSMS3_02320: ABC transporter ATP-binding protein [K01995]
* ANTHELSMS3_00009: ABC transporter ATP-binding protein [K01995]
* livG (ANTHELSMS3_05131): ABC transporter ATP-binding protein [K01995]
* ANTHELSMS3_03381: ABC transporter ATP-binding protein [K01995]
* ANTHELSMS3_01797: ABC transporter ATP-binding protein [K01995]
* ANTHELSMS3_02572: ABC transporter ATP-binding protein [K01995]
* ANTHELSMS3_00010: ABC transporter ATP-binding protein [K01996]
* ANTHELSMS3_05130: ABC transporter ATP-binding protein [K01996]
* livF (ANTHELSMS3_02573): ABC transporter ATP-binding protein [K01996]
* ANTHELSMS3_03380: ABC transporter ATP-binding protein [K01996]
* ANTHELSMS3_01796: ABC transporter ATP-binding protein [K01996]
* ANTHELSMS3_01998: ABC transporter ATP-binding protein [K01996]
* ANTHELSMS3_02258: ABC transporter ATP-binding protein [K01996]
* ANTHELSMS3_02321: ABC transporter ATP-binding protein [K01996]
* ANTHELSMS3_01557: bacterial Ig-like domain (group 3) [K20276]
* ANTHELSMS3_01990: propionyl-CoA synthetase [K01897; EC 6.2.1.3]
* zur (ANTHELSMS3_04367): zinc uptake regulation protein [K09823]
* ribA (ANTHELSMS3_02078): GTP cyclohydrolase-2 [K01497; EC 3.5.4.25]
* ribD (ANTHELSMS3_02221): riboflavin biosynthesis protein RibD [K11752; EC 3.5.4.26, 1.1.1.193]
* ANTHELSMS3_02625: putative inner membrane exporter, YdcZ [K09936]
* mppA (ANTHELSMS3_02485): periplasmic murein peptide-binding protein [K15580]
* oppB (ANTHELSMS3_02484): oligopeptide transporter permease [K15581]
* ANTHELSMS3_02483: oligopeptide transport system permease protein OppC [K15582]
* ANTHELSMS3_02482: peptide ABC transporter ATP-binding protein [K15583]
* ANTHELSMS3_02481: peptide ABC transporter ATP-binding protein [K10823]
* nikA (ANTHELSMS3_03620): nickel-binding periplasmic protein [K02035]
* ANTHELSMS3_03675: oligopeptide-binding protein AppA [K02035]
* ANTHELSMS3_04476: periplasmic dipeptide transport protein [K02035]
* ANTHELSMS3_00515: glutathione-binding protein GsiB [K02035]
* ANTHELSMS3_01381: oligopeptide-binding protein AppA [K02035]
* ANTHELSMS3_04851: putative D,D-dipeptide-binding periplasmic protein DdpA [K02035]
* ANTHELSMS3_03123: putative D,D-dipeptide-binding periplasmic protein DdpA [K02035]
* ANTHELSMS3_03887: heme-binding protein A [K02035]
* ANTHELSMS3_04904: periplasmic dipeptide transport protein [K02035]
* ANTHELSMS3_02443: heme-binding protein A [K02035]
* ANTHELSMS3_02448: glutathione-binding protein GsiB [K02035]
* ANTHELSMS3_00984: periplasmic dipeptide transport protein [K02035]
* ANTHELSMS3_01761: glutathione-binding protein GsiB [K02035]
* ANTHELSMS3_03416: oligopeptide-binding protein AppA [K02035]
* ANTHELSMS3_01537: heme-binding protein A [K02035]
* ANTHELSMS3_03622: peptide ABC transporter permease [K02033]
* ANTHELSMS3_03676: peptide ABC transporter permease [K02033]
* ANTHELSMS3_04475: oligopeptide transporter permease [K02033]
* ANTHELSMS3_00518: peptide ABC transporter permease [K02033]
* ANTHELSMS3_01379: peptide ABC transporter permease [K02033]
* ANTHELSMS3_04852: oligopeptide transporter permease [K02033]
* ANTHELSMS3_01538: oligopeptide transporter permease [K02033]
* ANTHELSMS3_03122: peptide ABC transporter permease [K02033]
* ANTHELSMS3_03886: peptide ABC transporter permease [K02033]
* ANTHELSMS3_04903: peptide ABC transporter permease [K02033]
* ANTHELSMS3_02444: oligopeptide transporter permease [K02033]
* ANTHELSMS3_02449: peptide ABC transporter permease [K02033]
* ANTHELSMS3_00987: oligopeptide transporter permease [K02033]
* ANTHELSMS3_01758: peptide ABC transporter permease [K02033]
* ANTHELSMS3_03623: glutathione transport system permease protein GsiD [K02034]
* ANTHELSMS3_03677: oligopeptide transport system permease protein OppC [K02034]
* ANTHELSMS3_04474: glutathione transport system permease protein GsiD [K02034]
* ANTHELSMS3_00519: glutathione transport system permease protein GsiD [K02034]
* ANTHELSMS3_01378: dipeptide transport system permease protein DppC [K02034]
* ANTHELSMS3_04853: putative D,D-dipeptide transport system permease protein DdpC [K02034]
* ANTHELSMS3_01539: putative D,D-dipeptide transport system permease protein DdpC [K02034]
* ANTHELSMS3_03121: putative D,D-dipeptide transport system permease protein DdpC [K02034]
* ANTHELSMS3_03885: dipeptide transport system permease protein DppC [K02034]
* ANTHELSMS3_04902: glutathione transport system permease protein GsiD [K02034]
* ANTHELSMS3_02450: dipeptide transport system permease protein DppC [K02034]
* ANTHELSMS3_00986: dipeptide transport system permease protein DppC [K02034]
* ANTHELSMS3_01757: putative D,D-dipeptide transport system permease protein DdpC [K02034]
* ANTHELSMS3_02445: peptide ABC transporter ATP-binding protein [K02031]
* ANTHELSMS3_03624: peptide ABC transporter ATP-binding protein [K02031]
* ANTHELSMS3_04473: ABC transporter ATP-binding protein [K02031]
* ANTHELSMS3_00520: peptide ABC transporter ATP-binding protein [K02031]
* ANTHELSMS3_01377: peptide ABC transporter ATP-binding protein [K02031]
* ANTHELSMS3_03882: peptide ABC transporter ATP-binding protein [K02031]
* ANTHELSMS3_04854: peptide ABC transporter ATP-binding protein [K02031]
* ANTHELSMS3_03120: peptide ABC transporter ATP-binding protein [K02031]
* ANTHELSMS3_04901: peptide ABC transporter ATP-binding protein [K02031]
* ANTHELSMS3_01541: dipeptide ABC transporter ATP-binding protein DppD [K02031]
* ANTHELSMS3_02451: peptide ABC transporter ATP-binding protein [K02031]
* ANTHELSMS3_00985: peptide ABC transporter ATP-binding protein [K02031]
* ANTHELSMS3_01756: peptide ABC transporter ATP-binding protein [K02031]
* dppD (ANTHELSMS3_03674): peptide ABC transporter ATP-binding protein [K02031]
* ANTHELSMS3_03881: peptide ABC transporter ATP-binding protein [K02032]
* yidC (ANTHELSMS3_01522): membrane protein insertase YidC [K03217]
* ANTHELSMS3_00680: preprotein translocase subunit SecE [K03073]
* ANTHELSMS3_04294: preprotein translocase subunit SecG [K03075]
* secY (ANTHELSMS3_00634): preprotein translocase subunit SecY [K03076]
* yajC (ANTHELSMS3_03704): preprotein translocase subunit YajC [K03210]
* secA (ANTHELSMS3_00778): preprotein translocase subunit SecA [K03070; EC 7.4.2.8]
* ftsY (ANTHELSMS3_04079): signal recognition particle receptor FtsY [K03110]
* secB (ANTHELSMS3_01036): protein-export protein SecB [K03071]
* ffh (ANTHELSMS3_01467): signal recognition particle protein [K03106; EC 3.6.5.4]
